Carbohydrate metabolism > fermentation > acetic acid biosynthesis > pyruvate decarboxylase (PDC)
Aquilegia oxysepala, MapMan bin assignment (PLAZA 5.0)

Identifier: 3.11.1.1
Parent bin: Carbohydrate metabolism > fermentation > acetic acid biosynthesis

Genes assigned to this bin (3):
- Aqoxy1G03212
- Aqoxy4G02463
- Aqoxy2G00261
